A KEGG organism pathway
Organism: Carnobacterium sp. 17-4 (Prokaryotes > Bacteria > Bacilli > Carnobacterium)
Genes are placed on KEGG's reference pathway by orthology. The organism may not use every step.

## Reactions
  UDP-glucose => UDP-glucuronate. UDP-glucose + H2O + 2 NAD+ <=> UDP-glucuronate + 2 NADH + 2 H+ (R00286, EC 1.1.1.22). Catalysed by UDPglucose 6-dehydrogenase: tuaD (CAR_c15530).
  beta-D-Glucuronoside => D-Glucuronate. H2O + beta-D-Glucuronoside <=> D-Glucuronate + Alcohol (R01478, EC 3.2.1.31). Catalysed by beta-glucuronidase: uidA (CAR_c20930).
  Ascorbate => L-Ascorbate 6-phosphate. Protein N(pi)-phospho-L-histidine + Ascorbate <=> Protein histidine + L-Ascorbate 6-phosphate (R07671, EC 2.7.1.194). Catalysed by ascorbate PTS system EIIA or EIIAB component: ulaC (CAR_50p170), mtlR2 (CAR_c15250); ascorbate PTS system EIIB component: ulaB (CAR_50p160), CAR_c15240, CAR_c19510; ascorbate PTS system EIIC component: ulaA (CAR_50p150), ulaA1 (CAR_c15230), ulaA2 (CAR_c19500).
  L-Ribulose 5-phosphate <=> D-Xylulose 5-phosphate (R05850, EC 5.1.3.4). Catalysed by L-ribulose-5-phosphate 4-epimerase: araD (CAR_c02870).
  D-Glucuronolactone <=> D-Glucarate. D-Glucuronolactone + NAD+ + 2 H2O <=> D-Glucarate + NADH + H+ (R02957, EC 1.2.1.3). Catalysed by aldehyde dehydrogenase (NAD+): ywdH (CAR_c19210).
  2,5-Dioxopentanoate <=> 2-Oxoglutarate. 2,5-Dioxopentanoate + NADP+ + H2O <=> 2-Oxoglutarate + NADPH + H+ (R00264, EC 1.2.1.3). Catalysed by aldehyde dehydrogenase (NAD+): ywdH.
  D-Galacturonate => D-Galactaro-1,5-lactone. D-Galacturonate + NAD+ <=> D-Galactaro-1,5-lactone + NADH + H+ (R10841, EC 1.1.1.203). Catalysed by uronate dehydrogenase: ytbQ (CAR_c18080).

## Compounds on the reference map, across all species
Pyruvate; 2-Oxoglutarate; UDP-glucose; Ascorbate; GDP-mannose; myo-Inositol; UDP-glucuronate; D-Glucuronate; D-Xylulose 5-phosphate; L-Arabinose; D-Galacturonate; 2,5-Dioxopentanoate; L-Arabinonate; 3-Dehydro-L-gulonate; 5-Dehydro-4-deoxy-D-glucarate; 2-Dehydro-3-deoxy-L-arabinonate; L-Gulonate; D-Glucarate; D-Galactarate; L-Gulono-1,4-lactone; Monodehydroascorbate; L-Ribulose 5-phosphate; L-Arabinono-1,4-lactone; L-Galactono-1,4-lactone; 2-Hydroxy-3-oxopropanoate; Threonate; L-Galactose; GDP-L-galactose; D-Glucuronolactone; 3-Dehydro-L-threonate; L-xylo-Hexulonolactone; L-Xylulose 5-phosphate; 2-Dehydro-3-deoxy-D-glucarate; (4R,5S)-4,5,6-Trihydroxy-2,3-dioxohexanoate; D-Glucuronate 1-phosphate; L-Xylonate; L-Lyxonate; Dehydroascorbate; 3-Dehydro-L-gulonate 6-phosphate; L-Gulose; L-Gulose 1-phosphate; GDP-L-gulose; beta-L-Galactose 1-phosphate; L-Galactonate; L-Ascorbate 6-phosphate; D-Galactaro-1,5-lactone; D-Galactaro-1,4-lactone

Name of this pathway: Ascorbate and aldarate metabolism - Carnobacterium sp. 17-4
KEGG pathway crn00053
Class: Metabolism > Carbohydrate metabolism
